Target: B2m
Organism: Mus musculus (translated from human by orthology)
Evidence: text mining, prediction, high-throughput screens or automatic expansion of pathway diagrams; not curated as such by hand
Identifier: P01887
Protein name: Beta-2-microglobulin

Text-mined or predicted regulation:
- Myb induces transcription of B2m [GEREDB; PMID 2523411]
- Myc (Myc proto-oncogene protein) induces transcription of B2m [GEREDB; PMID 2523411]
- Nfkb2 (Nuclear factor NF-kappa-B p100 subunit) induces transcription of B2m [GEREDB; PMID 2196446]
- Stat1 regulates transcription of B2m [ARACNe-GTEx, PAZAR, DoRothEA confidence D; PMID 17558387]
- Tp53 (Cellular tumor antigen p53) induces transcription of B2m [GEREDB; PMID 2523411]
- Transcription factors without a cited paper, each regulates transcription of B2m: Atf2, Bcl11a, Smad5, Stat5a, Tead2, Znf318 [ReMap, DoRothEA confidence D]; Bclaf1, Tbp [ENCODE-proximal]; Cebpa, Ctcf, Fos, Foxa1, Gata2, Hnf4a, Tfap2c [PAZAR, DoRothEA confidence D]; Ets1 [ARACNe-GTEx, PAZAR, DoRothEA confidence D]; Rfx5 [ARACNe-GTEx, ENCODE-proximal, ReMap, DoRothEA confidence C]